A KEGG organism pathway
Organism: Hoskinsella hominis (Prokaryotes > Bacteria > other Bacillota > Hoskinsella)
Genes are placed on KEGG's reference pathway by orthology. The organism may not use every step.

Reactions:
- sn-Glycerol 3-phosphate <=> Glycerone phosphate. sn-Glycerol 3-phosphate + NAD+ <=> Glycerone phosphate + NADH + H+ (R00842, EC 1.1.1.94). Catalysed by glycerol-3-phosphate dehydrogenase (NAD(P)+): H9Q80_17380.
- sn-Glycerol 3-phosphate <=> Glycerone phosphate. sn-Glycerol 3-phosphate + NADP+ <=> Glycerone phosphate + NADPH + H+ (R00844, EC 1.1.1.94). Catalysed by glycerol-3-phosphate dehydrogenase (NAD(P)+): H9Q80_17380.
- sn-Glycerol 3-phosphate <=> Glycerone phosphate. sn-Glycerol 3-phosphate + FAD <=> Glycerone phosphate + FADH2 (R00848, EC 1.1.5.3). Catalysed by glycerol-3-phosphate dehydrogenase: H9Q80_07805, H9Q80_14025.
- sn-Glycerol 3-phosphate => 1-Acyl-sn-glycerol 3-phosphate. Acyl phosphate + sn-Glycerol 3-phosphate <=> 1-Acyl-sn-glycerol 3-phosphate + Orthophosphate (R12241, EC 2.3.1.275). Catalysed by acyl phosphate:glycerol-3-phosphate acyltransferase: plsY (H9Q80_16960).
- CDP-diacylglycerol => Phosphatidylglycerophosphate. CDP-diacylglycerol + sn-Glycerol 3-phosphate <=> CMP + Phosphatidylglycerophosphate (R01801, EC 2.7.8.5). Catalysed by CDP-diacylglycerol---glycerol-3-phosphate 3-phosphatidyltransferase: pgsA (H9Q80_15755).
- Phosphatidylglycerophosphate => Phosphatidylglycerol. Phosphatidylglycerophosphate + H2O <=> Phosphatidylglycerol + Orthophosphate (R02029, EC 3.1.3.27). Catalysed by phosphatidylglycerophosphatase: H9Q80_15680.
- Phosphatidylglycerol => Cardiolipin. 2 Phosphatidylglycerol <=> Cardiolipin + Glycerol (R07390, EC 2.7.8.-). Catalysed by cardiolipin synthase A/B: cls (H9Q80_12705).

This pathway is Glycerophospholipid metabolism - Hoskinsella hominis.
KEGG pathway ehn00564
Class: Metabolism > Lipid metabolism
